Organism: Solanum tuberosum
Source: MapMan bin assignment (PLAZA 5.0)

Genes assigned to this bin (2):
- PGSC0003DMG400028768
- LOC102603150 (adenylyltransferase and sulfurtransferase MOCS3)

MapMan bin: Coenzyme metabolism > molybdenum cofactor biosynthesis > molybdopterin biosynthesis > sulphurylase (CNX5)
Identifier: 7.1.2.1
Parent bin: Coenzyme metabolism > molybdenum cofactor biosynthesis > molybdopterin biosynthesis
